Ectoine biosynthesis in Grimontia hollisae CIP 101886

Class: Amine and polyamine biosynthesis. Proteins placed by automatic annotation (unreviewed entries).

Sub-pathway: L-ectoine from L-aspartate 4-semialdehyde
Step 1 of 3: diaminobutyrate--2-oxoglutarate transaminase (EC 2.6.1.76). Genes: VHA_002162 (D0I9M5)
  L-2,4-diaminobutanoate + 2-oxoglutarate = L-aspartate 4-semialdehyde + L-glutamate [RHEA:11160]
Step 2 of 3: diaminobutyrate acetyltransferase (EC 2.3.1.178). Genes: ectA (VHA_002161, D0I9M4)
  L-2,4-diaminobutanoate + acetyl-CoA = (2S)-4-acetamido-2-aminobutanoate + CoA + H(+) [RHEA:16901]
Step 3 of 3: ectoine synthase (EC 4.2.1.108). Genes: ectC (VHA_002163, D0I9M6)
  (2S)-4-acetamido-2-aminobutanoate = L-ectoine + H2O [RHEA:17281]
